Pyrroloquinoline quinone biosynthesis in Gluconobacter wancherniae NBRC 103581

Class: Cofactor biosynthesis. Proteins placed by automatic annotation (unreviewed entries).

Member: pyrroloquinoline-quinone synthase (EC 1.3.3.11). Genes: pqqC (GWA01_23170, A0A511B9Q1)
  6-(2-amino-2-carboxyethyl)-7,8-dioxo-1,2,3,4,7,8-hexahydroquinoline-2,4-dicarboxylate + 3 O2 = pyrroloquinoline quinone + 2 H2O2 + 2 H2O + H(+) [RHEA:10692]
Member: PqqA peptide cyclase (EC 1.21.98.4). Genes: pqqE (GWA01_23150, A0A511B264)
  [PQQ precursor protein] + S-adenosyl-L-methionine = E-Y cross-linked-[PQQ precursor protein] + 5'-deoxyadenosine + L-methionine + H(+) [RHEA:56836]
Other members. Genes: pqqD (GWA01_23160, A0A511B271), pqqB (GWA01_23180, A0A511B2B0)
